Tricarboxylic acid cycle in Candidatus Neomicrothrix parvicella RN1

Class: Carbohydrate metabolism. Proteins placed by automatic annotation (unreviewed entries).

Sub-pathway: (S)-malate from fumarate
Step 1 of 1: fumarate hydratase (EC 4.2.1.2). Genes: fumC (BN381_40065, R4Z566)
  (S)-malate = fumarate + H2O [RHEA:12460]

Sub-pathway: isocitrate from oxaloacetate
Step 1 of 2: citrate synthase (unknown stereospecificity) (EC 2.3.3.16); citrate (Si)-synthase (EC 2.3.3.1). Genes: gltA (BN381_430036, R4Z1T7)
  oxaloacetate + acetyl-CoA + H2O = citrate + CoA + H(+) [RHEA:16845]
Step 2 of 2: aconitate hydratase (EC 4.2.1.3). Genes: acnA (BN381_430007, R4Z5K0)
  citrate = D-threo-isocitrate [RHEA:10336]

Sub-pathway: succinyl-CoA from 2-oxoglutarate (dehydrogenase route)
Step 1 of 1: dihydrolipoyllysine-residue succinyltransferase (EC 2.3.1.61); oxoglutarate dehydrogenase (succinyl-transferring) (EC 1.2.4.2). Genes: BN381_10317 (R4YYN9)
  N(6)-[(R)-dihydrolipoyl]-L-lysyl-[protein] + succinyl-CoA = N(6)-[(R)-S(8)-succinyldihydrolipoyl]-L-lysyl-[protein] + CoA [RHEA:15213]
  N(6)-[(R)-lipoyl]-L-lysyl-[protein] + 2-oxoglutarate + H(+) = N(6)-[(R)-S(8)-succinyldihydrolipoyl]-L-lysyl-[protein] + CO2 [RHEA:12188]

Sub-pathway: succinate from succinyl-CoA (ligase route)
Step 1 of 1: succinate--CoA ligase (ADP-forming) (EC 6.2.1.5); succinate--CoA ligase (GDP-forming) (EC 6.2.1.4). Genes: sucC (BN381_130057, R4YWE8), sucD (BN381_130058, R4YWU6)
  succinate + ATP + CoA = succinyl-CoA + ADP + phosphate [RHEA:17661]
  GTP + succinate + CoA = succinyl-CoA + GDP + phosphate [RHEA:22120]
